One subsystem of 2803918.3 (emmamglass/ProbioticsAndWomensHealth), a genome-scale metabolic model of Marinobacter mangrovi: 8 reactions and 11 genes.
The model file names no subsystems; reactions are grouped by the subsystem or pathway that their identifiers have in BiGG, VMH, KEGG or MetaCyc, so a group may be only a fragment of its pathway.
Identifiers like mlq:ASQ50_15705 are KEGG genes, often of other species, which seem to stand in for this genome's matching genes.

1. 1-Deoxy-D-Xylulose-5-Phosphate Synthase, EC 2.2.1.7
   Pyruvate + H+ + Glyceraldehyde3-phosphate => 1-deoxy-D-xylulose5-phosphate + CO2  (cytosol)
   Genes: mlq:ASQ50_15705

2. Hydroxymethylpyrimidine Kinase (Phosphorylating), EC 2.7.1.49
   Toxopyrimidine + ATP <=> ADP + H+ + 4-Amino-5-phosphomethyl-2-methylpyrimidine  (cytosol)
   Genes: pdt:Prede_1751 or msx:AU14_11985

3. Hydroxymethylpyrimidine Phosphokinase, EC 2.7.4.7
   4-Amino-5-phosphomethyl-2-methylpyrimidine + ATP <=> ADP + 4-Amino-2-methyl-5-diphosphomethylpyrimidine  (cytosol)
   Genes: pdt:Prede_1751 or msx:AU14_11985

4. Tmp-Ppase, EC 2.5.1.3
   4-Methyl-5--2-phosphoethyl-thiazole + 4-Amino-2-methyl-5-diphosphomethylpyrimidine + H+ <=> PPi + Thiamine phosphate  (cytosol)
   Genes: btha:DR62_5502 or pbk:Back11_63430 or mara:D0851_15455

5. Rxnqt-4191.D, EC 3.1.3.-, 3.1.3.100, 3.1.3.2
   Thiamine phosphate + H2O => Thiamin + Phosphate + H+  (cytosol)
   Genes: bba:Bd3653 or mari:ACP86_02900 or psuu:Psuf_007680

6. ATP:thiamine phosphotransferase, EC 2.7.1.89
   ADP + Thiamine phosphate => ATP + Thiamin  (cytosol)
   Genes: rfo:REIFOR_02364

7. ATP:thiamin-phosphate phosphotransferase, EC 2.7.4.16
   ATP + Thiamine phosphate => ADP + TPP  (cytosol)
   Genes: maq:Maqu_0847

8. Thiamin Diphosphate Phosphohydrolase, EC 3.6.1.15
   H2O + TPP <=> Phosphate + H+ + Thiamine phosphate  (cytosol)
   Genes: mari:ACP86_02900 or psuu:Psuf_007680

Subsystem: Thiamine metabolism